# Methane metabolism - Burkholderia pyrrocinia
KEGG pathway bpyr00680
Organism: Burkholderia pyrrocinia (Prokaryotes > Bacteria > Betaproteobacteria > Burkholderia)
Projected from a reference pathway through KEGG orthologs, so not all of it need apply to this organism.
Class: Metabolism > Energy metabolism

[Serine biosynthesis, glycerate-3P => serine (module M00020, complete in this genome)]
Step 1: 3-Phospho-D-glycerate => 3-Phosphonooxypyruvate. 3-Phospho-D-glycerate + NAD+ <=> 3-Phosphonooxypyruvate + NADH + H+ (R01513, EC 1.1.1.95). Catalysed by D-3-phosphoglycerate dehydrogenase / 2-oxoglutarate reductase: ABD05_05720.
Step 2: 3-Phosphonooxypyruvate => O-Phospho-L-serine. O-Phospho-L-serine + 2-Oxoglutarate <=> 3-Phosphonooxypyruvate + L-Glutamate (R04173, EC 2.6.1.52). Catalysed by phosphoserine aminotransferase: ABD05_10820.
Step 3: O-Phospho-L-serine => L-Serine. O-Phospho-L-serine + H2O <=> L-Serine + Orthophosphate (R00582, EC 3.1.3.3). Catalysed by phosphoserine phosphatase: ABD05_15070.

[Formaldehyde assimilation, serine pathway (module M00346, partly present)]
Step 1: Glycine => L-Serine. 5,10-Methylenetetrahydrofolate + Glycine + H2O <=> Tetrahydrofolate + L-Serine (R00945, EC 2.1.2.1). Catalysed by glycine hydroxymethyltransferase: glyA (ABD05_09630), glyA (ABD05_23975).
Step 2: L-Serine => Hydroxypyruvate. Reaction R00588. No gene is listed for this step.
Step 3: Hydroxypyruvate => D-Glycerate. D-Glycerate + NAD+ <=> Hydroxypyruvate + NADH + H+ (R01388, EC 1.1.1.29). Catalysed by glycerate dehydrogenase: ABD05_14380.
Step 4: D-Glycerate => 2-Phospho-D-glycerate. Reaction R08572. No gene is listed for this step.
Step 5: 2-Phospho-D-glycerate <=> Phosphoenolpyruvate. 2-Phospho-D-glycerate <=> Phosphoenolpyruvate + H2O (R00658, EC 4.2.1.11). Catalysed by enolase 1/2/3: eno (ABD05_00450).
Step 6: Phosphoenolpyruvate => Oxaloacetate. Orthophosphate + Oxaloacetate <=> H2O + Phosphoenolpyruvate + CO2 (R00345, EC 4.1.1.31). Catalysed by phosphoenolpyruvate carboxylase: ABD05_02150.
Step 7: Oxaloacetate => (S)-Malate. (S)-Malate + NAD+ <=> Oxaloacetate + NADH + H+ (R00342, EC 1.1.1.37). Catalysed by malate dehydrogenase: ABD05_16975.
Step 8: (S)-Malate => L-Malyl-CoA. Reaction R01256. No gene is listed for this step.
Step 9: L-Malyl-CoA => Glyoxylate. Reaction R00473. No gene is listed for this step.
Step 10: Glyoxylate => Glycine. Reaction R00588. No gene is listed for this step.

[Formaldehyde assimilation, xylulose monophosphate pathway (module M00344, partly present)]
Step 1: Formaldehyde => Glycerone. Reaction R01440. No gene is listed for this step.
Step 2: Glycerone => Glycerone phosphate. Reaction R01011. No gene is listed for this step.
Step 3: Glycerone phosphate <=> D-Fructose 1,6-bisphosphate. D-Fructose 1,6-bisphosphate <=> Glycerone phosphate + D-Glyceraldehyde 3-phosphate (R01068, EC 4.1.2.13). Catalysed by fructose-bisphosphate aldolase, class II: ABD05_03180.
Step 4: D-Fructose 1,6-bisphosphate => D-Fructose 6-phosphate. D-Fructose 1,6-bisphosphate + H2O <=> D-Fructose 6-phosphate + Orthophosphate (R00762, EC 3.1.3.11). Catalysed by fructose-1,6-bisphosphatase I: ABD05_10670.

[Further reactions]
  Acetate <=> Acetyl phosphate. ATP + Acetate <=> ADP + Acetyl phosphate (R00315, EC 2.7.2.1). Catalysed by acetate kinase: ABD05_25370.
  Acetyl phosphate <=> Acetyl-CoA. Acetyl-CoA + Orthophosphate <=> CoA + Acetyl phosphate (R00230, EC 2.3.1.8). Catalysed by phosphate acetyltransferase: ABD05_25365.
  Acetate <=> Acetyl-CoA. ATP + Acetate + CoA <=> AMP + Diphosphate + Acetyl-CoA (R00235, EC 6.2.1.1). Catalysed by acetyl-CoA synthetase: ABD05_00965, ABD05_12335, ABD05_24480, ABD05_34705.
  (2R)-3-Sulfolactate => 3-Sulfopyruvate. (2R)-3-Sulfolactate + NAD+ <=> 3-Sulfopyruvate + NADH + H+ (R07136, EC 1.1.1.37). Catalysed by malate dehydrogenase: ABD05_16975.
  L-Serine => 5,10-Methylenetetrahydromethanopterin. L-Serine + 5,6,7,8-Tetrahydromethanopterin <=> 5,10-Methylenetetrahydromethanopterin + Glycine + H2O (R09099, EC 2.1.2.1). Catalysed by glycine hydroxymethyltransferase: glyA.
  2-Phospho-D-glycerate <=> 3-Phospho-D-glycerate (R01518, EC 5.4.2.11). Catalysed by 2,3-bisphosphoglycerate-dependent phosphoglycerate mutase: gpmA (ABD05_04325); 2,3-bisphosphoglycerate-dependent phosphoglycerate mutase: ABD05_09000.
  Formate => CO2. Formate + NAD+ <=> H+ + CO2 + NADH (R00519, EC 1.17.1.9). Catalysed by formate dehydrogenase: ABD05_32005; formate dehydrogenase major subunit: ABD05_10765, ABD05_16710, ABD05_16715; formate dehydrogenase iron-sulfur subunit: ABD05_10770, ABD05_16705; formate dehydrogenase subunit delta: ABD05_10760; formate dehydrogenase subunit gamma: ABD05_10775, ABD05_16700.
  Pyruvate => Phosphoenolpyruvate. ATP + Pyruvate + H2O <=> AMP + Phosphoenolpyruvate + Orthophosphate (R00199, EC 2.7.9.2). Catalysed by pyruvate, water dikinase: ABD05_16205.
  Formaldehyde => Formate. Formaldehyde + NAD+ + H2O <=> Formate + NADH + H+ (R00604, EC 1.2.1.46). Catalysed by glutathione-independent formaldehyde dehydrogenase: ABD05_23950.
  S-(Hydroxymethyl)glutathione => S-Formylglutathione. S-(Hydroxymethyl)glutathione + NAD+ <=> S-Formylglutathione + NADH + H+ (R06983, EC 1.1.1.284). Catalysed by S-(hydroxymethyl)glutathione dehydrogenase / alcohol dehydrogenase: ABD05_03065.
  S-Formylglutathione => Formate. S-Formylglutathione + H2O <=> Formate + Glutathione (R00527, EC 3.1.2.12). Catalysed by S-formylglutathione hydrolase: ABD05_03060.
  5,6,7,8-Tetrahydromethanopterin + Formaldehyde => 5,10-Methylenetetrahydromethanopterin. 5,6,7,8-Tetrahydromethanopterin + Formaldehyde <=> 5,10-Methylenetetrahydromethanopterin + H2O (R08058, EC 4.2.1.147). Catalysed by 5,6,7,8-tetrahydromethanopterin hydro-lyase: ABD05_19745.

[Modules complete in this genome]
  Serine biosynthesis, glycerate-3P => serine (M00020)
